A KEGG organism pathway
Organism: Salmonella enterica subsp. enterica serovar Enteritidis EC20090193 (Prokaryotes > Bacteria > Enterobacteria > Salmonella)
Genes are placed on KEGG's reference pathway by orthology. The organism may not use every step.

[Genes]
  AU37_01270: 16S ribosomal RNA [K01977]
  AU37_13105: 16S ribosomal RNA [K01977]
  AU37_16660: 16S ribosomal RNA [K01977]
  AU37_19545: 16S ribosomal RNA [K01977]
  AU37_20305: 16S ribosomal RNA [K01977]
  AU37_20520: 16S ribosomal RNA [K01977]
  AU37_23895: 16S ribosomal RNA [K01977]
  AU37_01285: 23S ribosomal RNA [K01980]
  AU37_13095: 23S ribosomal RNA [K01980]
  AU37_16650: 23S ribosomal RNA [K01980]
  AU37_19560: 23S ribosomal RNA [K01980]
  AU37_20320: 23S ribosomal RNA [K01980]
  AU37_20530: 23S ribosomal RNA [K01980]
  AU37_23905: 23S ribosomal RNA [K01980]
  rrf (AU37_01290): 5S ribosomal RNA [K01985]
  rrf (AU37_13090): 5S ribosomal RNA [K01985]
  rrf (AU37_16635): 5S ribosomal RNA [K01985]
  rrf (AU37_16645): 5S ribosomal RNA [K01985]
  rrf (AU37_19100): 5S ribosomal RNA [K01985]
  rrf (AU37_19565): 5S ribosomal RNA [K01985]
  rrf (AU37_20325): 5S ribosomal RNA [K01985]
  rrf (AU37_20535): 5S ribosomal RNA [K01985]
  rpsA (AU37_04580): 30S ribosomal protein S1 [K02945]
  rpsB (AU37_01105): 30S ribosomal protein S2 [K02967]
  AU37_16835: 30S ribosomal protein S3 [K02982]
  AU37_16750: 30S ribosomal protein S4 [K02986]
  AU37_16780: 30S ribosomal protein S5 [K02988]
  rpsF (AU37_21490): 30S ribosomal protein S6 [K02990]
  AU37_16900: 30S ribosomal protein S7 [K02992]
  AU37_16795: 30S ribosomal protein S8 [K02994]
  AU37_16390: 30S ribosomal protein S9 [K02996]
  rpsJ (AU37_16870): 30S ribosomal protein S10 [K02946]
  AU37_16755: 30S ribosomal protein S11 [K02948]
  AU37_16905: 30S ribosomal protein S12 [K02950]
  AU37_16760: 30S ribosomal protein S13 [K02952]
  rpsN (AU37_16800): 30S ribosomal protein S14 [K02954]
  AU37_16075: 30S ribosomal protein S15 [K02956]
  AU37_13180: 30S ribosomal protein S16 [K02959]
  AU37_16820: 30S ribosomal protein S17 [K02961]
  rpsR (AU37_21500): 30S ribosomal protein S18 [K02963]
  AU37_16845: 30S ribosomal protein S19 [K02965]
  rpsT (AU37_00215): 30S ribosomal protein S20 [K02968]
  rpsU (AU37_15535): 30S ribosomal protein S21 [K02970]
  AU37_20385: 50S ribosomal protein L1 [K02863]
  AU37_16850: 50S ribosomal protein L2 [K02886]
  AU37_16865: 50S ribosomal protein L3 [K02906]
  rplD (AU37_16860): 50S ribosomal protein L4 [K02926]
  AU37_16805: 50S ribosomal protein L5 [K02931]
  AU37_16790: 50S ribosomal protein L6 [K02933]
  rplI (AU37_21505): 50S ribosomal protein L9 [K02939]
  rplJ (AU37_20390): 50S ribosomal protein L10 [K02864]
  AU37_20380: 50S ribosomal protein L11 [K02867]
  rplL (AU37_20395): 50S ribosomal protein L7/L12 [K02935]
  AU37_16395: 50S ribosomal protein L13 [K02871]
  AU37_16815: 50S ribosomal protein L14 [K02874]
  AU37_16770: 50S ribosomal protein L15 [K02876]
  AU37_16830: 50S ribosomal protein L16 [K02878]
  rplQ (AU37_16740): 50S ribosomal protein L17 [K02879]
  AU37_16785: 50S ribosomal protein L18 [K02881]
  AU37_13165: 50S ribosomal protein L19 [K02884]
  rplT (AU37_08850): 50S ribosomal protein L20 [K02887]
  rplU (AU37_16185): 50S ribosomal protein L21 [K02888]
  rplV (AU37_16840): 50S ribosomal protein L22 [K02890]
  rplW (AU37_16855): 50S ribosomal protein L23 [K02892]
  rplX (AU37_16810): 50S ribosomal protein L24 [K02895]
  AU37_11215: 50S ribosomal protein L25 [K02897]
  rpmA (AU37_16180): 50S ribosomal protein L27 [K02899]
  rpmB (AU37_18320): 50S ribosomal protein L28 [K02902]
  AU37_16825: 50S ribosomal protein L29 [K02904]
  rpmD (AU37_16775): 50S ribosomal protein L30 [K02907]
  AU37_02290: 50S ribosomal protein L31 [K02909]
  rpmE (AU37_20100): 50S ribosomal protein L31 [K02909]
  rpmF (AU37_09620): 50S ribosomal protein L32 [K02911]
  rpmG (AU37_18315): 50S ribosomal protein L33 [K02913]
  rpmH (AU37_23885): 50S ribosomal protein L34 [K02914]
  AU37_08855: 50S ribosomal protein L35 [K02916]
  rpmJ (AU37_02295): 50S ribosomal protein L36 [K02919]
  AU37_23845: 50S ribosomal protein L36 [K02919]

This pathway is Ribosome - Salmonella enterica subsp. enterica serovar Enteritidis EC20090193.
KEGG pathway seno03010
Class: Genetic Information Processing > Translation
